Organism: Populus alba x Populus glandulosa

Receptors in cell-cell communication lists:
- Pag.A04G000920.2.v3.1: listed by PlantPhoneDB; from orthologs
- Pag.A04G000920.3.v3.1: listed by PlantPhoneDB; from orthologs
- Pag.A04G001556.1.v3.1: listed by PlantPhoneDB; from orthologs
- Pag.A06G000148.7.v3.1: listed by PlantPhoneDB; from orthologs
- Pag.A06G002216.2.v3.1: listed by PlantPhoneDB; from orthologs
- Pag.A11G000246.3.v3.1: listed by PlantPhoneDB; from orthologs
- Pag.A11G000246.4.v3.1: listed by PlantPhoneDB; from orthologs
- Pag.A18G000128.1.v3.1: listed by PlantPhoneDB; from orthologs
- Pag.B03G002367.3.v3.1: listed by PlantPhoneDB; from orthologs
- Pag.B03G002367.4.v3.1: listed by PlantPhoneDB; from orthologs
- Pag.B03G002367.5.v3.1: listed by PlantPhoneDB; from orthologs
- Pag.B03G002367.8.v3.1: listed by PlantPhoneDB; from orthologs
- Pag.B03G002367.9.v3.1: listed by PlantPhoneDB; from orthologs
- Pag.B04G000889.1.v3.1: listed by PlantPhoneDB; from orthologs
- Pag.B06G000043.5.v3.1: listed by PlantPhoneDB; from orthologs
- Pag.B10G001017.1.v3.1: listed by PlantPhoneDB; from orthologs

Ligand: Pag.B06G000575.7.v3.1